NAD(+) biosynthesis in Allorhizobium borbori

Class: Cofactor biosynthesis. Proteins placed by automatic annotation (unreviewed entries).

Sub-pathway: iminoaspartate from L-aspartate (oxidase route)
Step 1 of 1: L-aspartate oxidase (EC 1.4.3.16). Genes: GGQ66_001175 (A0A7W6K222)
  L-aspartate + O2 = iminosuccinate + H2O2 [RHEA:25876]

Sub-pathway: nicotinate D-ribonucleotide from nicotinate
Step 1 of 1: nicotinate phosphoribosyltransferase (EC 6.3.4.21). Genes: pncB (GGQ66_000282, A0A7W6P0E4)
  5-phospho-alpha-D-ribose 1-diphosphate + nicotinate + ATP + H2O = nicotinate beta-D-ribonucleotide + ADP + phosphate + diphosphate [RHEA:36163]

Sub-pathway: quinolinate from iminoaspartate
Step 1 of 1: quinolinate synthase (EC 2.5.1.72). Genes: nadA (GGQ66_001174, A0A7W6K1Q6)
  iminosuccinate + dihydroxyacetone phosphate = quinolinate + phosphate + 2 H2O + H(+) [RHEA:25888]

Sub-pathway: nicotinate D-ribonucleotide from quinolinate
Step 1 of 1: nicotinate-nucleotide diphosphorylase (carboxylating) (EC 2.4.2.19). Genes: GGQ66_001176 (A0A7W6JZX3)
  nicotinate beta-D-ribonucleotide + CO2 + diphosphate = quinolinate + 5-phospho-alpha-D-ribose 1-diphosphate + 2 H(+) [RHEA:12733]

Sub-pathway: deamido-NAD(+) from nicotinate D-ribonucleotide
Step 1 of 1: nicotinate-nucleotide adenylyltransferase (EC 2.7.7.18). Genes: nadD (GGQ66_002740, A0A7W6P1V3)
  nicotinate beta-D-ribonucleotide + ATP + H(+) = deamido-NAD(+) + diphosphate [RHEA:22860]

Sub-pathway: NAD(+) from deamido-NAD(+) (L-Gln route)
Step 1 of 1: NAD(+) synthase (glutamine-hydrolyzing) (EC 6.3.5.1). Genes: nadE (GGQ66_002069, A0A7W6K1M6)
  deamido-NAD(+) + L-glutamine + ATP + H2O = L-glutamate + AMP + diphosphate + NAD(+) + H(+) [RHEA:24384]
